Organism: Lentzea alba. Proteins placed by automatic annotation (unreviewed entries).

Sub-pathway: S-adenosylmethioninamine from S-adenosyl-L-methionine
Step 1 of 1: adenosylmethionine decarboxylase (EC 4.1.1.50). Genes: speD (G7043_00030, A0A7C9RKP1)
  S-adenosyl-L-methionine + H(+) = S-adenosyl 3-(methylsulfanyl)propylamine + CO2 [RHEA:15981]

Pathway: S-adenosylmethioninamine biosynthesis (amine and polyamine biosynthesis) in Lentzea alba.
